Thiamine biosynthesis in Lancefieldella parvula DSM 20469

Genome GCF_000024225.1 (Actinomycetota); 2 of 11 orthologous groups present.

- ThiI, Adenylyl- and sulfurtransferase ThiI (COG0301; EC 2.8.1.4): APAR_RS04140 (WP_012808892.1, 414 aa)
- ThiN, Thiamine pyrophosphokinase (COG1564; EC 2.7.6.2): APAR_RS04435 (WP_012808950.1, 454 aa)
Not found in this genome: ThiC (COG0422), ThiD (COG0351), ThiS (COG2104), ThiE (COG0352), ThiG (COG2022), ThiH (COG1060), ThiL (COG0611), ThiM (COG2145), ThiR (COG1992)
